glycine cleavage

Organism: Zea mays CML103
Source: MaizeGDB_E2P2_CML103 E2P2 pathway table (computationally predicted pathway/genome database)

Reaction steps:
1. glycine + a [glycine-cleavage complex H protein] N6-[(R)-lipoyl]-L-lysine + H+ <=> a [glycine-cleavage complex H protein] N6-aminomethyldihydrolipoyl-L-lysine + CO2 (EC 1.4.4.2; GCVP-RXN)
   enzyme: glycine dehydrogenase (aminomethyl-transferring), encoded by Zm00021ab267320, Zm00021ab414550
   follows step 3
2. a [glycine-cleavage complex H protein] N6-aminomethyldihydrolipoyl-L-lysine + a tetrahydrofolate <=> a [glycine-cleavage complex H protein] N6-dihydrolipoyl-L-lysine + a 5,10-methylenetetrahydrofolate + ammonium (EC 2.1.2.10; GCVT-RXN)
   enzyme: aminomethyltransferase, encoded by Zm00021ab070350
3. a [glycine-cleavage complex H protein] N6-dihydrolipoyl-L-lysine + NAD+ <=> a [glycine-cleavage complex H protein] N6-[(R)-lipoyl]-L-lysine + NADH + H+ (EC 1.8.1.4; RXN-8629)
   enzyme: dihydrolipoyl dehydrogenase, encoded by Zm00021ab132100, Zm00021ab286620, Zm00021ab346570, Zm00021ab346880, Zm00021ab351930

Genes (8): Zm00021ab267320, Zm00021ab414550, Zm00021ab070350, Zm00021ab132100, Zm00021ab286620, Zm00021ab346570, Zm00021ab346880, Zm00021ab351930

Identifier: GLYCLEAV-PWY
Synonyms: glycine cleavage system; glycine decarboxylase complex; gcv system; glycine cleavage complex
Pathway class: Glycine Degradation
Evidence in the reference record: experimental

Summary (from the reference record of this pathway):
General Background 2-oxo acid dehydrogenase complexes convert 2-oxo acids to the corresponding acyl-CoA derivatives and produce NADH and CO2 in an irreversible reaction. Five members of this family are known at present, including the pyruvate dehydrogenase complex (PDHC), the 2-oxoglutarate dehydrogenase complex (OGDHC), the branched-chain α-keto acid dehydrogenase complex (BCDHC), the glycine cleavage complex (GDHC - this pathway), and the acetoin dehydrogenase complex (ADHC). They all function at strategic points in (usually aerobic) catabolic pathways and are subject to stringent control [PMID 9655933]. With the exception of GDHC, the 2-oxo acid dehydrogenase complexes share a common structure. They consist of three main components, namely a 2-oxo acid dehydrogenase (E1), a dihydrolipoamide acyltransferase (E2), and dihydrolipoamide dehydrogenase (E3). In Gram-positive bacteria and mitochondria, the E1 component is a heterodimer composed of two subunits, while in Gram-negative bacteria it is made of a single type of subunit. In all cases described so far, many copies of each subunit assemble to form the full complex. For example, the Escherichia coli K-12 pyruvate dehydrogenase comprises 24, 24, and 12 units of the E1, E2, and E3 components, respectively. The core of the complex is made of either 24 (Gram-negative bacteria) or 60 (mitochondria) E2 units, which contain the lipoyl active site in the form of lipoyllysine, as well as binding sites for the other two subunits. E1, which contains a thiamine diphosphate cofactor, catalyzes the binding of the 2-oxo acid to the lipoyl group of E2, which then transfers an acyl group (the nature of the acyl group depends on the particular enzyme) to coenzyme A, forming an acyl-CoA. During this transfer, the lipoyl group is reduced to dihydrolipoyl. E3 then transfers the protons to NAD, forming NADH and restoring the dihydrolipoyllysine group back to lipoyllysine. Cryoelectron microscopy of PDHC from Geobacillus stearothermophilus [PMID 12411477] and ox kidney [PMID 11752427] has revealed that the E2 inner core is surrounded by an outer shell of E1 and E3 components, with the lipoyl domains confined to the annular space between them where they must make successive journeys between the three types of active sites (E1-E3), which are physically far apart [PMID 12795594]. About This Pathway In eukaryotes the mitochondrial glycine cleavage complex (glycine decarboxylase complex) is a loosely-associated multienzyme complex that catalyzes the oxidative cleavage of glycine to carbon dioxide, ammonia, and a methylene group, in a multistep reaction (in [PMID 15791207]). The methylene group, carried by 5,10-methylenetetrahydropteroyl mono-L-glutamate, enters cellular one-carbon metabolism. In mammals, it is the primary pathway for glycine catabolism [PMID 6402507]. The glycine cleavage complex is composed of four different proteins: the P-protein (EC 1.4.4.2, glycine dehydrogenase (aminomethyl-transferring)); the T-protein (EC 2.1.2.10, aminomethyltransferase); the L-protein (EC 1.8.1.4, dihydrolipoyl dehydrogenase); and the H-protein (lipoyl-carrier protein, a non-enzyme that contains a lipoyl group that interacts successively with the three other components of the complex during the enzymatic reactions. The L-protein (also known as the E3 component) also participates in the pyruvate decarboxylation to acetyl CoA, the 2-oxoglutarate decarboxylation to succinyl-CoA, and the 2-oxoisovalerate decarboxylation to isobutanoyl-CoA multienzyme systems. In plants, this complex is known as the glycine decarboxylase complex and functions in photorespiration. Its components from the mitochondria of Pisum sativum (pea) leaf have been extensively studied [PMID 3080433] and reviewed in [PMID 11286922]. In vertebrates, the components of the glycine cleavage complex from Gallus gallus (chicken) have been well studied [PMID 1993704, 1526969, 1993703]. The glycine cleavage complex is also present in bacteria as shown here for the Escherichia coli glycine cleavage system [PMID 11495998]. In addition, components of the glycine cleavage complex have been characterized in archaea including the T-protein from Pyrococcus horikoshii [PMID 15272174] and the L-protein from halophilic archaebacteria [PMID 6426463, 8655478] (although the role of the L-protein in glycine metabolism in halophiles is unclear [PMID 8655478]). In yeast, studies have been done on the regulation of genes encoding components of the glycine cleavage complex [PMID 12702322]. In humans, non-ketotic hyperglycinemia results from deficiency-causing mutations in the genes encoding P-protein, or T-protein. This autosomal recessively inherited disorder results in accumulation of large amounts of glycine in body fluids such as plasma and cerebrospinal fluid, causing severe neurological symptoms [PMID 16450403] and in [PMID 16051266]. Mutations in gene DLD that encodes L-protein can result in lipoamide dehydrogenase deficiency, a disease with multiple physiological symptoms and significant morbidity [PMID 9934985]. Crystal structures of the components of the glycine cleavage complex have been determined from plant, animal, and bacterial sources. References include: P-protein [PMID 15791207], T-protein [PMID 15272174, 16051266], L-protein [PMID 10806386], and H-protein [PMID 10806386]. The reactions of the glycine cleavage complex are reversible, and also provide a route for glycine biosynthesis (see MetaCyc pathway glycine biosynthesis II).
